A KEGG organism pathway
Organism: Haloarcula marismortui ATCC 33800 (Prokaryotes > Archaea > Methanobacteriota > Haloarcula)
Genes are placed on KEGG's reference pathway by orthology. The organism may not use every step.

[Reactions]
  Acrylamide => Acrylic acid. Acrylic acid + Ammonia <=> Acrylamide + H2O (R05551, EC 3.5.1.4). Catalysed by amidase: KDQ40_18330, KDQ40_19090.
  2-Phenylacetamide => Phenylacetic acid. 2-Phenylacetamide + H2O <=> Phenylacetic acid + Ammonia (R02540, EC 3.5.1.4). Catalysed by amidase: KDQ40_18330, KDQ40_19090.
  Phenylacetonitrile => Phenylacetic acid. Phenylacetonitrile + 2 H2O <=> Phenylacetic acid + Ammonia (R07855, EC 3.5.5.1). Catalysed by nitrilase: KDQ40_19550.

The pathway described above: Styrene degradation - Haloarcula marismortui ATCC 33800
KEGG pathway hsin00643
Class: Metabolism > Xenobiotics biodegradation and metabolism
